Organism: Marinobacter mobilis. Proteins placed by automatic annotation (unreviewed entries).

Sub-pathway: spermidine from putrescine
Step 1 of 1: spermidine synthase (EC 2.5.1.16). Genes: speE (SAMN04487960_10587, A0A1H2XKV3)
  S-adenosyl 3-(methylsulfanyl)propylamine + putrescine = S-methyl-5'-thioadenosine + spermidine + H(+) [RHEA:12721]

Pathway: spermidine biosynthesis (amine and polyamine biosynthesis) in Marinobacter mobilis.
